A KEGG organism pathway
Organism: Aquibium oceanicum (Prokaryotes > Bacteria > Alphaproteobacteria > Aquibium)
Derived from the reference map by orthology, which does not show that the pathway is active here.
Only part of this genome's gene assignments is listed here.

[Reaction sequence 1 (genes listed for only part of it)]
Step 1: IMP => N6-(1,2-Dicarboxyethyl)-AMP. GTP + IMP + L-Aspartate <=> GDP + Orthophosphate + N6-(1,2-Dicarboxyethyl)-AMP (R01135, EC 6.3.4.4). Catalysed by adenylosuccinate synthase: BSQ44_00090.
Step 2: N6-(1,2-Dicarboxyethyl)-AMP => AMP. Reaction R01083.
Step 3: AMP <=> ADP. ATP + AMP <=> 2 ADP (R00127, EC 2.7.4.3). Catalysed by adenylate kinase: BSQ44_16130.
Step 4: ADP <=> ATP. Reaction R00331.

[Reaction sequence 2 (genes listed for only part of it)]
Step 1: AMP => IMP. Reaction R00181.
Step 2: IMP => Inosine. IMP + H2O <=> Inosine + Orthophosphate (R01126, EC 3.1.3.5). Catalysed by 5'/3'-nucleotidase: BSQ44_14370.
Step 3: From the substrate of step 1: AMP => Adenosine. AMP + H2O <=> Adenosine + Orthophosphate (R00183, EC 3.1.3.5). Catalysed by 5'/3'-nucleotidase: BSQ44_14370.
Step 4: Adenosine => Inosine. Adenosine + H2O <=> Inosine + Ammonia (R01560, EC 3.5.4.4). Catalysed by adenosine deaminase: BSQ44_02900; purine-nucleoside/S-methyl-5'-thioadenosine phosphorylase / adenosine deaminase: BSQ44_18360.
Step 5: Inosine <=> Hypoxanthine. Inosine + Orthophosphate <=> Hypoxanthine + alpha-D-Ribose 1-phosphate (R01863, EC 2.4.2.1). Catalysed by purine-nucleoside phosphorylase: BSQ44_02945; purine-nucleoside phosphorylase: BSQ44_12775; purine-nucleoside/S-methyl-5'-thioadenosine phosphorylase / adenosine deaminase: BSQ44_18360.
Step 6: Hypoxanthine => Xanthine. Hypoxanthine + NAD+ + H2O <=> Xanthine + NADH + H+ (R01768, EC 1.17.1.4). Catalysed by xanthine dehydrogenase YagR molybdenum-binding subunit: BSQ44_07605; xanthine dehydrogenase YagT iron-sulfur-binding subunit: BSQ44_02905, BSQ44_07595.
Step 7: Xanthine => Urate. Xanthine + NAD+ + H2O <=> Urate + NADH + H+ (R02103, EC 1.17.1.4). Catalysed by xanthine dehydrogenase YagR molybdenum-binding subunit: BSQ44_07605; xanthine dehydrogenase YagT iron-sulfur-binding subunit: BSQ44_02905, BSQ44_07595.

[Reaction sequence 3]
Step 1: GMP => Guanosine. GMP + H2O <=> Guanosine + Orthophosphate (R01227, EC 3.1.3.5). Catalysed by 5'/3'-nucleotidase: BSQ44_14370.
Step 2: Guanosine <=> Guanine. Guanosine + Orthophosphate <=> Guanine + alpha-D-Ribose 1-phosphate (R02147, EC 2.4.2.1). Catalysed by purine-nucleoside phosphorylase: BSQ44_02945; purine-nucleoside phosphorylase: BSQ44_12775; purine-nucleoside/S-methyl-5'-thioadenosine phosphorylase / adenosine deaminase: BSQ44_18360.
Step 3: Guanine => Xanthine. Guanine + H2O <=> Xanthine + Ammonia (R01676, EC 3.5.4.3). Catalysed by guanine deaminase: BSQ44_22495.
Step 4: Xanthine => Urate. Reaction R02103 (BSQ44_07605, BSQ44_02905, BSQ44_07595), as in step 7 of reaction sequence 2.

[Further reactions]
* 5-Phosphoribosylamine => 5'-Phosphoribosylglycinamide. ATP + 5-Phosphoribosylamine + Glycine <=> ADP + Orthophosphate + 5'-Phosphoribosylglycinamide (R04144, EC 6.3.4.13). Catalysed by phosphoribosylamine---glycine ligase: BSQ44_07180.
* 5'-Phosphoribosyl-N-formylglycinamide => 2-(Formamido)-N1-(5'-phosphoribosyl)acetamidine. ATP + 5'-Phosphoribosyl-N-formylglycinamide + L-Glutamine + H2O <=> ADP + Orthophosphate + 2-(Formamido)-N1-(5'-phosphoribosyl)acetamidine + L-Glutamate (R04463, EC 6.3.5.3). Catalysed by phosphoribosylformylglycinamidine synthase subunit PurS: BSQ44_14240.
* 2-(Formamido)-N1-(5'-phosphoribosyl)acetamidine => Aminoimidazole ribotide. ATP + 2-(Formamido)-N1-(5'-phosphoribosyl)acetamidine <=> ADP + Orthophosphate + Aminoimidazole ribotide (R04208, EC 6.3.3.1). Catalysed by phosphoribosylformylglycinamidine cyclo-ligase: BSQ44_10820.
* Xanthosine 5'-phosphate => GMP. ATP + Xanthosine 5'-phosphate + Ammonia <=> AMP + Diphosphate + GMP (R01230, EC 6.3.5.2). Catalysed by GMP synthase (glutamine-hydrolysing): BSQ44_19670.
* Xanthosine 5'-phosphate => GMP. ATP + Xanthosine 5'-phosphate + L-Glutamine + H2O <=> AMP + Diphosphate + GMP + L-Glutamate (R01231, EC 6.3.5.2). Catalysed by GMP synthase (glutamine-hydrolysing): BSQ44_19670.
* AMP => Adenine. AMP + H2O <=> Adenine + D-Ribose 5-phosphate (R00182, EC 3.2.2.4). Catalysed by AMP nucleosidase: BSQ44_09340.
* Adenine <=> Deoxyadenosine. Deoxyadenosine + Orthophosphate <=> Adenine + 2-Deoxy-D-ribose 1-phosphate (R02557, EC 2.4.2.1). Catalysed by purine-nucleoside phosphorylase: BSQ44_02945; purine-nucleoside phosphorylase: BSQ44_12775.
* dAMP <=> dADP. ATP + dAMP <=> ADP + dADP (R01547, EC 2.7.4.3). Catalysed by adenylate kinase: BSQ44_16130.
* dAMP <=> Deoxyadenosine. dAMP + H2O <=> Deoxyadenosine + Orthophosphate (R02088, EC 3.1.3.5). Catalysed by 5'/3'-nucleotidase: BSQ44_14370.
* Deoxyadenosine => Deoxyinosine. Deoxyadenosine + H2O <=> Deoxyinosine + Ammonia (R02556, EC 3.5.4.4). Catalysed by adenosine deaminase: BSQ44_02900.
* Deoxyinosine <=> Hypoxanthine. Deoxyinosine + Orthophosphate <=> Hypoxanthine + 2-Deoxy-D-ribose 1-phosphate (R02748, EC 2.4.2.1). Catalysed by purine-nucleoside phosphorylase: BSQ44_02945; purine-nucleoside phosphorylase: BSQ44_12775.
* Adenosine <=> Adenine. Adenosine + Orthophosphate <=> Adenine + alpha-D-Ribose 1-phosphate (R01561, EC 2.4.2.1). Catalysed by purine-nucleoside phosphorylase: BSQ44_02945; purine-nucleoside phosphorylase: BSQ44_12775; purine-nucleoside/S-methyl-5'-thioadenosine phosphorylase / adenosine deaminase: BSQ44_18360.
* Xanthosine 5'-phosphate => Xanthosine. Xanthosine 5'-phosphate + H2O <=> Xanthosine + Orthophosphate (R02719, EC 3.1.3.5). Catalysed by 5'/3'-nucleotidase: BSQ44_14370.
* Xanthosine <=> Xanthine. Xanthosine + Orthophosphate <=> Xanthine + alpha-D-Ribose 1-phosphate (R02297, EC 2.4.2.1). Catalysed by purine-nucleoside phosphorylase: BSQ44_02945; purine-nucleoside phosphorylase: BSQ44_12775.
* ATP => AMP. ATP + H2O <=> AMP + Diphosphate (R00087, EC 3.6.1.9). Catalysed by nucleoside triphosphate diphosphatase: BSQ44_15180.
* ATP => 3',5'-Cyclic AMP. ATP <=> 3',5'-Cyclic AMP + Diphosphate (R00089, EC 4.6.1.1). Catalysed by adenylate cyclase: BSQ44_17650, BSQ44_18780.
* dGMP <=> Deoxyguanosine. dGMP + H2O <=> Deoxyguanosine + Orthophosphate (R01968, EC 3.1.3.5). Catalysed by 5'/3'-nucleotidase: BSQ44_14370.
* Deoxyguanosine <=> Guanine. Deoxyguanosine + Orthophosphate <=> Guanine + 2-Deoxy-D-ribose 1-phosphate (R01969, EC 2.4.2.1). Catalysed by purine-nucleoside phosphorylase: BSQ44_02945; purine-nucleoside phosphorylase: BSQ44_12775.
* dGTP => Deoxyguanosine. dGTP + H2O <=> Deoxyguanosine + Triphosphate (R01856, EC 3.1.5.1). Catalysed by dGTPase: BSQ44_13330.
* GTP => GMP. GTP + H2O <=> GMP + Diphosphate (R00426, EC 3.6.1.9). Catalysed by nucleoside triphosphate diphosphatase: BSQ44_15180.
* GTP => 3',5'-Cyclic GMP. GTP <=> 3',5'-Cyclic GMP + Diphosphate (R00434, EC 4.6.1.1). Catalysed by adenylate cyclase: BSQ44_17650, BSQ44_18780.
* ITP => IMP. ITP + H2O <=> IMP + Diphosphate (R00720, EC 3.6.1.66, 3.6.1.8). Catalysed by nucleoside triphosphate diphosphatase: BSQ44_15180.
* alpha-D-Ribose 1-phosphate <=> D-Ribose 5-phosphate (R01057, EC 5.4.2.2). Catalysed by phosphoglucomutase: BSQ44_08505; phosphomannomutase / phosphoglucomutase: BSQ44_01135.
* 2',3'-Cyclic AMP => 3'-AMP. 2',3'-Cyclic AMP + H2O <=> 3'-AMP (R03537, EC 3.1.4.16). Catalysed by 2',3'-cyclic-nucleotide 2'-phosphodiesterase / 3'-nucleotidase: cpdB (BSQ44_14940).
* 3'-AMP => Adenosine. 3'-AMP + H2O <=> Adenosine + Orthophosphate (R01562, EC 3.1.3.6). Catalysed by 2',3'-cyclic-nucleotide 2'-phosphodiesterase / 3'-nucleotidase: cpdB; 5'/3'-nucleotidase: BSQ44_14370.
* 2',3'-Cyclic GMP => Guanosine 3'-phosphate. 2',3'-Cyclic GMP + H2O <=> Guanosine 3'-phosphate (R05135, EC 3.1.4.16). Catalysed by 2',3'-cyclic-nucleotide 2'-phosphodiesterase / 3'-nucleotidase: cpdB.
* Guanosine 3'-phosphate => Guanosine. Guanosine 3'-phosphate + H2O <=> Guanosine + Orthophosphate (R02148, EC 3.1.3.6). Catalysed by 2',3'-cyclic-nucleotide 2'-phosphodiesterase / 3'-nucleotidase: cpdB; 5'/3'-nucleotidase: BSQ44_14370.
* Sulfate => Adenylyl sulfate. ATP + Sulfate <=> Diphosphate + Adenylyl sulfate (R00529, EC 2.7.7.4). Catalysed by sulfate adenylyltransferase subunit 2: BSQ44_24405.

This pathway is Purine metabolism - Aquibium oceanicum.
KEGG pathway meso00230
Class: Metabolism > Nucleotide metabolism

[Modules complete in this genome]
* De novo purine biosynthesis, PRPP + glutamine => IMP (M00048)
* Adenine ribonucleotide biosynthesis, IMP => ADP,ATP (M00049)
